Pyridoxal 5'-phosphate salvage in Paraburkholderia atlantica

Class: Cofactor metabolism. Proteins placed by automatic annotation (unreviewed entries).

Sub-pathway: pyridoxal 5'-phosphate from pyridoxal
Step 1 of 1: pyridoxal kinase (EC 2.7.1.35). Genes: pdxY (HDG40_002420, D5W6P5)
  pyridoxal + ATP = pyridoxal 5'-phosphate + ADP + H(+) [RHEA:10224]

Sub-pathway: pyridoxal 5'-phosphate from pyridoxine 5'-phosphate
Step 1 of 1: pyridoxal 5'-phosphate synthase (EC 1.4.3.5). Genes: pdxH (HDG40_005907, A0A7W8QCZ3)
  pyridoxine 5'-phosphate + O2 = pyridoxal 5'-phosphate + H2O2 [RHEA:15149]
  pyridoxamine 5'-phosphate + O2 + H2O = pyridoxal 5'-phosphate + H2O2 + NH4(+) [RHEA:15817]
